One subsystem of Path2Models BMID000000142018, a genome-scale metabolic model of Hydra magnipapillata: 3 reactions and 2 genes.
The model assigns no subsystems; reactions are grouped by the KEGG pathway of their KEGG reaction, so a group may be only a fragment of its pathway. Arrows are two-way because the pipeline did not curate directions.

- 2 H(+) + dethiobiotin(1-) + 2 S-adenosyl-L-methionine + 2 e(-) + a sulfur acceptor <=> biotin + 2 5'-deoxyadenosine + 2 L-methionine zwitterion in the intracellular. dethiobiotin:sulfur sulfurtransferase (EC 2.8.1.6), encoded by 100211202.
- CO(2) + holo-[acyl-carrier protein] + 3-Ketopimeloyl-[acp] methyl ester <=> carboxyacetyl-[acyl-carrier protein] + Glutaryl-[acp] methyl ester in the intracellular. glutaryl-[acp]-methyl-ester:malonyl-[acyl-carrier protein] C-acyltransferase (decarboxylating) (EC 2.3.1.179, 2.3.1.41), encoded by 100215844.
- CO(2) + holo-[acyl-carrier protein] + 3-Ketoglutaryl-[acp] methyl ester <=> carboxyacetyl-[acyl-carrier protein] + Malonyl-[acp] methyl ester in the intracellular. malonyl-[acyl-carrier protein]-methyl-ester:malonyl-[acyl-carrier protein] C-acyltransferase (EC 2.3.1.179, 2.3.1.41), encoded by 100215844.

Subsystem: Biotin metabolism